Ribosome 50S subunit in Tropicibacter oceani YMD87

Genome GCF_029958925.1 (Alphaproteobacteria); 32 of 33 orthologous groups present.

- RplA, Ribosomal protein L1 (COG0081): QF118_RS06565 (WP_282301833.1, 232 aa)
- RplB, Ribosomal protein L2 (COG0090): QF118_RS06650 (WP_282301847.1, 280 aa)
- RplC, Ribosomal protein L3 (COG0087): QF118_RS06635 (WP_282301844.1, 239 aa)
- RplD, Ribosomal protein L4 (COG0088): QF118_RS06640 (WP_282301845.1, 205 aa)
- RplE, Ribosomal protein L5 (COG0094): QF118_RS06710 (WP_282301858.1, 192 aa)
- RplF, Ribosomal protein L6P/L9E (COG0097): QF118_RS06725 (WP_282301861.1, 177 aa)
- RplI, Ribosomal protein L9 (COG0359): QF118_RS10970 (WP_282299102.1, 201 aa)
- RplJ, Ribosomal protein L10 (COG0244): QF118_RS06580 (WP_282301836.1, 172 aa)
- RplK, Ribosomal protein L11 (COG0080): QF118_RS06560 (WP_282301832.1, 149 aa)
- RplL, Ribosomal protein L7/L12 (COG0222): QF118_RS06585 (WP_282301837.1, 125 aa)
- RplM, Ribosomal protein L13 (COG0102): QF118_RS11975 (WP_282299288.1, 152 aa)
- RplN, Ribosomal protein L14 (COG0093): QF118_RS06700 (WP_282301856.1, 122 aa)
- RplO, Ribosomal protein L15 (COG0200): QF118_RS06770 (WP_282301870.1, 154 aa)
- RplP, Ribosomal protein L16/L10AE (COG0197): QF118_RS06670 (WP_282301850.1, 137 aa)
- RplQ, Ribosomal protein L17 (COG0203): QF118_RS06805 (WP_282301877.1, 139 aa)
- RplR, Ribosomal protein L18 (COG0256): QF118_RS06730 (WP_282301862.1, 119 aa)
- RplS, Ribosomal protein L19 (COG0335): QF118_RS14345 (WP_282299730.1, 127 aa)
- RplT, Ribosomal protein L20 (COG0292): QF118_RS05395 (WP_282301621.1, 121 aa)
- RplU, Ribosomal protein L21 (COG0261): QF118_RS13635 (WP_282299597.1, 233 aa)
- RplV, Ribosomal protein L22 (COG0091): QF118_RS06660 (WP_282301848.1, 126 aa)
- RplW, Ribosomal protein L23 (COG0089): QF118_RS06645 (WP_282301846.1, 98 aa)
- RplX, Ribosomal protein L24 (COG0198): QF118_RS06705 (WP_282301857.1, 101 aa)
- RplY, Ribosomal protein L25 (general stress protein Ctc) (COG1825): QF118_RS09050 (WP_282302296.1, 213 aa)
- RpmA, Ribosomal protein L27 (COG0211): QF118_RS06595 (WP_282301839.1, 1415 aa), QF118_RS13630 (WP_189370744.1, 89 aa)
- RpmB, Ribosomal protein L28 (COG0227): QF118_RS17430 (WP_282300307.1, 95 aa)
- RpmC, Ribosomal protein L29 (COG0255): QF118_RS06690 (WP_282301854.1, 68 aa)
- RpmD, Ribosomal protein L30/L7E (COG1841): QF118_RS06740 (WP_282301864.1, 62 aa)
- RpmE, Ribosomal protein L31 (COG0254): QF118_RS14340 (WP_282299729.1, 73 aa)
- RpmF, Ribosomal protein L32 (COG0333): QF118_RS12510 (WP_282299389.1, 68 aa)
- RpmG, Ribosomal protein L33 (COG0267): QF118_RS09510 (WP_050927593.1, 55 aa)
- RpmI, Ribosomal protein L35 (COG0291): QF118_RS05400 (WP_282301622.1, 66 aa)
- RpmJ, Ribosomal protein L36 (COG0257): QF118_RS00495 (WP_007792261.1, 41 aa)
Not found in this genome: RpmH (COG0230)
